L-homocysteine biosynthesis in Botrytis cinerea B05.10

Class: Amino-acid biosynthesis. Proteins placed by automatic annotation (unreviewed entries).

Sub-pathway: L-homocysteine from S-adenosyl-L-homocysteine
Step 1 of 1: adenosylhomocysteinase (EC 3.13.2.1). Genes: Bcsah1 (BCIN_11g05160, A0A384JXH5)
  S-adenosyl-L-homocysteine + H2O = L-homocysteine + adenosine [RHEA:21708]
